# Carotenoid biosynthesis - Halothermothrix orenii
KEGG pathway hor00906
Organism: Halothermothrix orenii (Prokaryotes > Bacteria > Clostridia > Halothermothrix)
Projected from a reference pathway through KEGG orthologs, so not all of it need apply to this organism.
Class: Metabolism > Metabolism of terpenoids and polyketides

## Reactions
  15-cis-Phytoene => all-trans-Phytofluene. 15-cis-Phytoene + Acceptor <=> all-trans-Phytofluene + Reduced acceptor (R09692, EC 1.3.99.28, 1.3.99.29, 1.3.99.31). Catalysed by phytoene desaturase: Hore_05325, Hore_05320.
  all-trans-Phytofluene => all-trans-zeta-Carotene. all-trans-Phytofluene + Acceptor <=> all-trans-zeta-Carotene + Reduced acceptor (R04787, EC 1.3.99.28, 1.3.99.29, 1.3.99.31). Catalysed by phytoene desaturase: Hore_05325, Hore_05320.
  all-trans-zeta-Carotene => all-trans-Neurosporene. all-trans-zeta-Carotene + Reduced acceptor + Oxygen <=> all-trans-Neurosporene + 2 H2O + Acceptor (R04798, EC 1.3.99.26, 1.3.99.28, 1.3.99.31). Catalysed by phytoene desaturase: Hore_05325, Hore_05320.
  all-trans-Neurosporene => Lycopene. all-trans-Neurosporene + Reduced acceptor + Oxygen <=> Lycopene + Acceptor + 2 H2O (R04800, EC 1.3.99.26, 1.3.99.31). Catalysed by phytoene desaturase: Hore_05325, Hore_05320.
